L-phenylalanine degradation in Flavobacterium tibetense

Class: Amino-acid degradation. Proteins placed by automatic annotation (unreviewed entries).

Other members. Genes: fahA (DPN68_12700, A0A365NYN8)
